LPS lipid A biosynthesis in Vreelandella subterranea

Class: Bacterial outer membrane biogenesis. Proteins placed by automatic annotation (unreviewed entries).

Member: glucosamine-1-phosphate N-acetyltransferase (EC 2.3.1.157); UDP-N-acetylglucosamine diphosphorylase (EC 2.7.7.23). Genes: glmU (SAMN04487958_101489, A0A1H9PZZ5)
  alpha-D-glucosamine 1-phosphate + acetyl-CoA = N-acetyl-alpha-D-glucosamine 1-phosphate + CoA + H(+) [RHEA:13725]
  N-acetyl-alpha-D-glucosamine 1-phosphate + UTP + H(+) = UDP-N-acetyl-alpha-D-glucosamine + diphosphate [RHEA:13509]
Member: UDP-3-O-(3-hydroxymyristoyl)glucosamine N-acyltransferase (EC 2.3.1.191). Genes: lpxD (SAMN04487958_106119, A0A1H9U825)
  a UDP-3-O-[(3R)-3-hydroxyacyl]-alpha-D-glucosamine + a (3R)-hydroxyacyl-[ACP] = a UDP-2-N,3-O-bis[(3R)-3-hydroxyacyl]-alpha-D-glucosamine + holo-[ACP] + H(+) [RHEA:53836]
Member: lipid-A-disaccharide synthase (EC 2.4.1.182). Genes: lpxB (SAMN04487958_106116, A0A1H9U7X0)
  a lipid X + a UDP-2-N,3-O-bis[(3R)-3-hydroxyacyl]-alpha-D-glucosamine = a lipid A disaccharide + UDP + H(+) [RHEA:67828]
